gluconeogenesis II (Methanobacterium thermoautotrophicum) in Halopteris paniculata
Subsystem of phaeogem Halopteris paniculata, a genome-scale metabolic model of Halopteris paniculata. It holds 9 reactions and 49 genes.

1. 2-Phospho-D-glycerate hydro-lyase (2PGADEHYDRAT-RXN)
   2-phospho-D-glycerate <=> phosphoenolpyruvate + H2O  (cytosol)
   Genes: (H_paniculata_contig1253_1591_1) or (H_paniculata_contig3382_9039_1) or (H_paniculata_contig1426_2583_1)

2. PEP carboxylase (PEPCARBOX-RXN)
   hydrogencarbonate + phosphoenolpyruvate => phosphate + oxaloacetate  (cytosol)
   Genes: (H_paniculata_contig8784_16698_1) or (H_paniculata_contig34740_9264_1) or (H_paniculata_contig23082_6204_1)

3. ATP:pyruvate O2-phosphotransferase (PEPDEPHOS-RXN)
   H+ + phosphoenolpyruvate + ADP => pyruvate + ATP  (cytosol)
   Genes: (H_paniculata_contig6031_13709_1) or (H_paniculata_contig1985_5067_1) or (H_paniculata_contig8601_16564_1) or (H_paniculata_contig1432_2611_1) or (H_paniculata_contig1432_2610_1)

4. Pyruvate:carbon-dioxide ligase (ADP-forming) (PYRUVATE-CARBOXYLASE-RXN)
   pyruvate + hydrogencarbonate + ATP => H+ + oxaloacetate + ADP + phosphate  (cytosol)
   Genes: (H_paniculata_contig324_8721_1) or (H_paniculata_contig45116_11352_1) or (H_paniculata_contig324_8721_1 and H_paniculata_contig45116_11352_1) or (H_paniculata_contig500_12229_1)

5. 2-Phospho-D-glycerate 2,3-phosphomutase (3PGAREARR-RXN)
   2-phospho-D-glycerate <=> 3-phospho-D-glycerate  (cytosol)
   Genes: (H_paniculata_contig39_10162_1) or (H_paniculata_contig15541_3239_1) or (H_paniculata_contig1580_3370_1) or (H_paniculata_contig1120_764_1) or (H_paniculata_contig13869_2372_1) or (H_paniculata_contig1672_3794_1) or (H_paniculata_contig364_9639_1) or (H_paniculata_contig39_10163_1) or (H_paniculata_contig1057_373_1) or (H_paniculata_contig4760_11811_1)

6. 1,6-Diphosphofructose aldolase (F16ALDOLASE-RXN)
   β-D-fructofuranose 1,6-bisphosphate <=> D-glyceraldehyde 3-phosphate + glycerone phosphate  (cytosol)
   Genes: (H_paniculata_contig6831_14753_1) or (H_paniculata_contig17243_4035_1) or (H_paniculata_contig2256_6008_1) or (H_paniculata_contig13740_2302_1) or (H_paniculata_contig948_17223_1) or (H_paniculata_contig675_14656_1) or (H_paniculata_contig5451_12906_1) or (H_paniculata_contig6162_13881_1)

7. D-Glyceraldehyde-3-phosphate ketol-isomerase (TRIOSEPISOMERIZATION-RXN)
   D-glyceraldehyde 3-phosphate <=> glycerone phosphate  (cytosol)
   Genes: (H_paniculata_contig6971_14915_1 and H_paniculata_contig2885_7866_1) or (H_paniculata_contig7393_15367_1 and H_paniculata_contig9949_17533_1)

8. beta-D-Glucose 6-phosphate ketol-isomerase (PGLUCISOM-RXN)
   α-D-glucose 6-phosphate <=> β-D-fructofuranose 6-phosphate  (cytosol)
   Genes: (H_paniculata_contig32493_8741_1 and H_paniculata_contig45946_11497_1) or (H_paniculata_contig32493_8741_1) or (H_paniculata_contig45946_11497_1) or (H_paniculata_contig27317_7477_1)

9. Carbonic acid hydro-lyase (RXN0-5224)
   hydrogencarbonate + H+ <=> CO2 + H2O  (cytosol)
   Genes: (H_paniculata_contig4871_12004_1) or (H_paniculata_contig2987_8110_1) or (H_paniculata_contig223_5934_1) or (H_paniculata_contig20672_5368_1 and H_paniculata_contig8347_16363_1 and H_paniculata_contig5503_12972_1 and H_paniculata_contig15524_3229_1) or (H_paniculata_contig2987_8110_1 and H_paniculata_contig223_5934_1) or (H_paniculata_contig223_5933_1) or (H_paniculata_contig15524_3229_1 and H_paniculata_contig20672_5368_1 and H_paniculata_contig4871_12004_1 and H_paniculata_contig5503_12972_1 and H_paniculata_contig8347_16363_1) or (H_paniculata_contig6865_14784_1) or (H_paniculata_contig20672_5368_1) or (H_paniculata_contig8347_16363_1 and H_paniculata_contig5503_12972_1 and H_paniculata_contig15524_3229_1) or (H_paniculata_contig2730_7475_1)

Genes: H_paniculata_contig1253_1591_1, H_paniculata_contig3382_9039_1, H_paniculata_contig1426_2583_1, H_paniculata_contig39_10162_1, H_paniculata_contig15541_3239_1, H_paniculata_contig1580_3370_1, H_paniculata_contig1120_764_1, H_paniculata_contig13869_2372_1, H_paniculata_contig1672_3794_1, H_paniculata_contig364_9639_1, H_paniculata_contig39_10163_1, H_paniculata_contig1057_373_1, H_paniculata_contig4760_11811_1, H_paniculata_contig6831_14753_1, H_paniculata_contig17243_4035_1, H_paniculata_contig2256_6008_1, H_paniculata_contig13740_2302_1, H_paniculata_contig948_17223_1, H_paniculata_contig675_14656_1, H_paniculata_contig5451_12906_1, H_paniculata_contig6162_13881_1, H_paniculata_contig8784_16698_1, H_paniculata_contig34740_9264_1, H_paniculata_contig23082_6204_1, H_paniculata_contig6031_13709_1, H_paniculata_contig1985_5067_1, H_paniculata_contig8601_16564_1, H_paniculata_contig1432_2611_1, H_paniculata_contig1432_2610_1, H_paniculata_contig32493_8741_1, H_paniculata_contig45946_11497_1, H_paniculata_contig27317_7477_1, H_paniculata_contig324_8721_1, H_paniculata_contig45116_11352_1, H_paniculata_contig500_12229_1, H_paniculata_contig4871_12004_1, H_paniculata_contig2987_8110_1, H_paniculata_contig223_5934_1, H_paniculata_contig20672_5368_1, H_paniculata_contig8347_16363_1, H_paniculata_contig5503_12972_1, H_paniculata_contig15524_3229_1, H_paniculata_contig223_5933_1, H_paniculata_contig6865_14784_1, H_paniculata_contig2730_7475_1, H_paniculata_contig6971_14915_1, H_paniculata_contig2885_7866_1, H_paniculata_contig7393_15367_1, H_paniculata_contig9949_17533_1